# EIF2A
Organism: Homo sapiens
Evidence: text mining, prediction, high-throughput screens or automatic expansion of pathway diagrams; not curated as such by hand
Identifier: Q9BY44
Protein name: Eukaryotic translation initiation factor 2A

Text-mined or predicted regulation:
1. Transcription factors without a cited paper, each regulates transcription of EIF2A: E2F1, GATA2, GATA3, VDR [PAZAR, DoRothEA confidence D]; GABPA, MYC [ENCODE-proximal]; HOXB7 [ReMap, DoRothEA confidence D]